Organism: Pulveribacter suum. Proteins placed by automatic annotation (unreviewed entries).

Sub-pathway: AMP from ADP
Step 1 of 1: adenylate kinase (EC 2.7.4.3). Genes: adk (C7H73_10595, A0A2P1NM38)
  AMP + ATP = 2 ADP [RHEA:12973]

Sub-pathway: AMP from adenine
Step 1 of 1: adenine phosphoribosyltransferase (EC 2.4.2.7). Genes: apt (C7H73_00670, A0A2P1NH04)
  AMP + diphosphate = 5-phospho-alpha-D-ribose 1-diphosphate + adenine [RHEA:16609]

Pathway: AMP biosynthesis via salvage pathway (purine metabolism) in Pulveribacter suum.
